Peptidoglycan degradation in Shigella dysenteriae Sd197

Class: Cell wall degradation. Proteins placed by automatic annotation (unreviewed entries).

Member. Genes: ycjI (SDY_1404, Q32GK7)
  L-alanyl-gamma-D-glutamyl-meso-2,6-diaminopimelate + H2O = L-alanyl-D-glutamate + meso-2,6-diaminopimelate [RHEA:28398]
